L-arginine degradation VI (arginase 2 pathway)

Organism: Beta vulgaris subsp. vulgaris
Source: SugarbeetCyc enzyme list, placed on PMN pathways by enzyme name (computationally predicted pathway/genome database)

Identifier: ARG-PRO-PWY
Pathway class: L-arginine Degradation
Linked pathways: L-proline -> L-proline degradation
Evidence in the reference record: computational

Summary (from the reference record of this pathway):
In AraCyc: The existence of this pathway in Arabidopsis is supported by literature evidence. Arabidopsis enzymes were found for each step of this pathway, suggesting its existence in this organism. However the pathway as it is presented remains to be confirmed. The computational assignment of enzymes and genes to the pathway remains to be validated. In the meantime, more information on curated enzymes from other species can be obtained by clicking on the pathway unification link to MetaCyc (see below).

Steps:
1. H2O + L-arginine => urea + L-ornithine (EC 3.5.3.1; ARGINASE-RXN)
   enzyme: arginase, encoded by BV1_018930_WEEF
2. L-ornithine + 2-oxoglutarate => L-glutamate + L-glutamate 5-semialdehyde (EC 2.6.1.13; ORNITHINE-GLU-AMINOTRANSFERASE-RXN)
   enzyme: ornithine aminotransferase, encoded by BV8_188060_SYOT
3. L-glutamate 5-semialdehyde <=> H+ + H2O + (S)-1-pyrroline-5-carboxylate (SPONTPRO-RXN; spontaneous)
4. (S)-1-pyrroline-5-carboxylate + NAD(P)H + 2 H+ => L-proline + NAD(P)+ (EC 1.5.1.2; PYRROLINECARBREDUCT-RXN)
   enzyme: pyrroline-5-carboxylate reductase, encoded by BV3_062510_JYCE

Genes (3): BV1_018930_WEEF, BV8_188060_SYOT, BV3_062510_JYCE
